One subsystem of 16bestgem Chordaria linearis, a genome-scale metabolic model of Chordaria linearis: 4 reactions and 61 genes.

1. ubiquinol-cytochrome-c reductase
   a ubiquinol [cytosol] + 2 an oxidized c-type cytochrome [extracellular] → 2 H+ [extracellular] + a ubiquinone [cytosol] + 2 a reduced c-type cytochrome [extracellular]
   Genes: (C_linearis_contig37_9361_1) or (C_linearis_contig38_9552_1) or (C_linearis_contig65_13769_1) or (C_linearis_contig17_4020_1) or (C_linearis_contig76_15183_1) or (C_linearis_contig21_5343_1) or (C_linearis_contig17_4019_1 and C_linearis_contig17_4020_1) or (C_linearis_contig65_13825_1) or (C_linearis_contig17_4019_1) or (C_linearis_contig203_5271_1 and C_linearis_contig181_4387_1 and C_linearis_contig142_2992_1) or (C_linearis_contig34_8838_1) or (C_linearis_contig142_2992_1)

2. cytochrome-c oxidase
   8 H+ [cytosol] + dioxygen [cytosol] + 4 a reduced c-type cytochrome [extracellular] → 4 H+ [extracellular] + 2 H2O [cytosol] + 4 an oxidized c-type cytochrome [extracellular]
   Genes: (C_linearis_contig63_13640_1) or (C_linearis_contig150_3426_1) or (C_linearis_contig46_11033_1) or (C_linearis_contig175_4120_1) or (C_linearis_contig203_5272_1) or (C_linearis_contig181_4388_1) or (C_linearis_contig175_4114_1 and C_linearis_contig175_4121_1) or (C_linearis_contig175_4119_1) or (C_linearis_contig175_4117_1) or (C_linearis_contig203_5272_1 and C_linearis_contig181_4388_1) or (C_linearis_contig181_4389_1 and C_linearis_contig175_4117_1 and C_linearis_contig203_5274_1) or (C_linearis_contig175_4120_1 and C_linearis_contig175_4114_1 and C_linearis_contig175_4121_1 and C_linearis_contig175_4119_1 and C_linearis_contig203_5269_1) or (C_linearis_contig175_4114_1 and C_linearis_contig175_4120_1 and C_linearis_contig175_4119_1 and C_linearis_contig175_4121_1)

3. NADH dehydrogenase (ubiquinone)
   a ubiquinone + NADH + H+ → a ubiquinol + NAD+  (cytosol)
   Genes: (C_linearis_contig1_400_1) or (C_linearis_contig22_5599_1) or (C_linearis_contig29_7478_1) or (C_linearis_contig112_1512_1) or (C_linearis_contig1_306_1) or (C_linearis_contig18_4279_1) or (C_linearis_contig181_4384_1 and C_linearis_contig203_5268_1) or (C_linearis_contig16_3705_1) or (C_linearis_contig72_14895_1) or (C_linearis_contig175_4113_1 and C_linearis_contig181_4381_1) or (C_linearis_contig23_5891_1) or (C_linearis_contig13_2425_1) or (C_linearis_contig86_16200_1) or (C_linearis_contig120_2018_1) or (C_linearis_contig181_4384_1) or (C_linearis_contig5_11624_1) or (C_linearis_contig2_4942_1) or (C_linearis_contig24_6110_1) or (C_linearis_contig18_4279_1 and C_linearis_contig24_6110_1 and C_linearis_contig112_1512_1) or (C_linearis_contig117_1707_1) or (C_linearis_contig175_4111_1 and C_linearis_contig181_4393_1 and C_linearis_contig203_5270_1) or (C_linearis_contig28_7096_1) or (C_linearis_contig10_511_1) or (C_linearis_contig2_4965_1) or (C_linearis_contig17_3976_1) or (C_linearis_contig53_12316_1) or (C_linearis_contig175_4111_1) or (C_linearis_contig52_12153_1) or (C_linearis_contig80_15852_1) or (C_linearis_contig175_4123_1)

4. succinate dehydrogenase (irreversible)
   a ubiquinone + succinate → a ubiquinol + fumarate  (cytosol)
   Genes: (C_linearis_contig1_238_1) or (C_linearis_contig86_16190_1) or (C_linearis_contig68_14155_1) or (C_linearis_contig74_15039_1) or (C_linearis_contig3_7985_1)

Genes: C_linearis_contig37_9361_1, C_linearis_contig38_9552_1, C_linearis_contig65_13769_1, C_linearis_contig17_4020_1, C_linearis_contig76_15183_1, C_linearis_contig21_5343_1, C_linearis_contig17_4019_1, C_linearis_contig65_13825_1, C_linearis_contig203_5271_1, C_linearis_contig181_4387_1, C_linearis_contig142_2992_1, C_linearis_contig34_8838_1, C_linearis_contig63_13640_1, C_linearis_contig150_3426_1, C_linearis_contig46_11033_1, C_linearis_contig175_4120_1, C_linearis_contig203_5272_1, C_linearis_contig181_4388_1, C_linearis_contig175_4114_1, C_linearis_contig175_4121_1, C_linearis_contig175_4119_1, C_linearis_contig175_4117_1, C_linearis_contig181_4389_1, C_linearis_contig203_5274_1, C_linearis_contig203_5269_1, C_linearis_contig1_400_1, C_linearis_contig22_5599_1, C_linearis_contig29_7478_1, C_linearis_contig112_1512_1, C_linearis_contig1_306_1, C_linearis_contig18_4279_1, C_linearis_contig181_4384_1, C_linearis_contig203_5268_1, C_linearis_contig16_3705_1, C_linearis_contig72_14895_1, C_linearis_contig175_4113_1, C_linearis_contig181_4381_1, C_linearis_contig23_5891_1, C_linearis_contig13_2425_1, C_linearis_contig86_16200_1, C_linearis_contig120_2018_1, C_linearis_contig5_11624_1, C_linearis_contig2_4942_1, C_linearis_contig24_6110_1, C_linearis_contig117_1707_1, C_linearis_contig175_4111_1, C_linearis_contig181_4393_1, C_linearis_contig203_5270_1, C_linearis_contig28_7096_1, C_linearis_contig10_511_1, C_linearis_contig2_4965_1, C_linearis_contig17_3976_1, C_linearis_contig53_12316_1, C_linearis_contig52_12153_1, C_linearis_contig80_15852_1, C_linearis_contig175_4123_1, C_linearis_contig1_238_1, C_linearis_contig86_16190_1, C_linearis_contig68_14155_1, C_linearis_contig74_15039_1, C_linearis_contig3_7985_1

Subsystem: aerobic respiration II (cytochrome c) (yeast)